Pentose phosphate pathway in Gardnerella greenwoodii 00703Dmash
Subsystem of 698960.3 (emmamglass/bacterialvaginosis_interactions), a genome-scale metabolic model of Gardnerella greenwoodii 00703Dmash. It holds 13 reactions and 17 genes.
The model file names no subsystems; reactions are grouped by the subsystem or pathway that their identifiers have in BiGG, VMH, KEGG or MetaCyc, so a group may be only a fragment of its pathway.
Gene identifiers with a prefix, such as gvg:HMPREF0421_20202, appear to be sequence matches in KEGG and can belong to other species.

- D-Ribose + ATP <=> ADP + H+ + ribose-5-phosphate in the cytosol. Ribokinase (EC 2.7.1.15), encoded by gvg:HMPREF0421_20202 or psea:WY02_22125 or phau:PH4a_17015.
- ATP + ribose-5-phosphate <=> AMP + H+ + PRPP in the cytosol. 5-phosphoribose pyrophosphorylase (EC 2.7.6.1), encoded by gva:HMPREF0424_1015 or gva:HMPREF0424_1175.
- ribose-5-phosphate <=> D-Ribulose5-phosphate in the cytosol. 5-phosphoribose isomerase (EC 5.3.1.6), encoded by gva:HMPREF0424_0296.
- 6-Phospho-D-gluconate + NADP <=> D-Ribulose5-phosphate + NADPH + CO2 in the cytosol. Phosphogluconate Dehydrogenase (Decarboxylating) (EC 1.1.1.351, 1.1.1.44), encoded by snu:SPNA45_01674 or gva:HMPREF0424_0180.
- D-Ribulose5-phosphate <=> D-Xylulose5-phosphate in the cytosol. Erythrose-4-Phosphate Epimerase (EC 5.1.3.1), encoded by gva:HMPREF0424_0803.
- D-Xylulose5-phosphate + Phosphate => H2O + Glyceraldehyde3-phosphate + Acetylphosphate in the cytosol. D-Xylulose 5-Phosphate D-Glyceraldehyde-3-Phosphate-Lyase (Adding Phosphate; Acetyl-Phosphate-Forming) (EC 4.1.2.22, 4.1.2.9), encoded by gvg:HMPREF0421_20576.
- alpha-D-Ribose 5-phosphate + D-Xylulose5-phosphate <=> Sedoheptulose7-phosphate + Glyceraldehyde3-phosphate in the cytosol. Transketolase (EC 2.2.1.1), encoded by gva:HMPREF0424_0902 or apv:Apar_0129.
- D-Xylulose5-phosphate + D-Erythrose4-phosphate <=> Glyceraldehyde3-phosphate + 6-O-phosphonato-beta-D-fructofuranose in the cytosol. D-Fructose 6-phosphate:D-glyceraldehyde-3-phosphate glycolaldehyde transferase (EC 2.2.1.1), encoded by gva:HMPREF0424_0902 or apv:Apar_0129.
- Glyceraldehyde3-phosphate + Sedoheptulose7-phosphate <=> D-fructose-6-phosphate + D-Erythrose4-phosphate in the cytosol. Transaldolase (EC 2.2.1.2), encoded by gva:HMPREF0424_0903.
- deoxyribose-5-phosphate + ADP + H+ <=> Thyminose + ATP in the cytosol. Deoxyribokinase (EC 2.7.1.15), encoded by gvg:HMPREF0421_20202 or psea:WY02_22125 or phau:PH4a_17015.
- Ribose 1-phosphate <=> alpha-D-Ribose 5-phosphate in the cytosol. Phosphoglucomutase (EC 5.4.2.2, 5.4.2.7), encoded by salx:SALLE_v1c03860 or gvg:HMPREF0421_20388.
- NADP + beta-D-Glucose 6-phosphate <=> NADPH + H+ + 6-phospho-D-glucono-1-5-lactone in the cytosol. 6-phosphoglucose dehydrogenase (EC 1.1.1.49), encoded by gva:HMPREF0424_0185.
- 6-phospho-D-glucono-1-5-lactone + H2O <=> H+ + 6-Phospho-D-gluconate in the cytosol. 6-Phosphogluconolactonase (EC 3.1.1.31), encoded by gva:HMPREF0424_0183.